Glycolysis in Mycobacterium ulcerans Agy99

Genome GCF_000013925.1 (Actinomycetota); 7 of 18 orthologous groups present.

- Pgi, Glucose-6-phosphate isomerase (COG0166; EC 5.3.1.9): MUL_RS22905 (WP_011742007.1, 554 aa)
- RbsK, 6-phosphofructokinase, ribokinase family (COG0524; EC 2.7.1.11): MUL_RS18560 (WP_011741311.1, 324 aa), MUL_RS22990 (WP_011742019.1, 303 aa)
- Fba, Fructose bisphosphate aldolase, class II (COG0191; EC 4.1.2.13): MUL_RS00925 (WP_011738492.1, 344 aa)
- Pgk, 3-phosphoglycerate kinase (COG0126; EC 2.7.2.3): MUL_RS09745 (WP_011739922.1, 416 aa)
- GpmA, Phosphoglycerate mutase, BPG-dependent (COG0588; EC 5.4.2.11): MUL_RS23615 (WP_011742111.1, 251 aa)
- Eno, Enolase (COG0148; EC 4.2.1.11): MUL_RS23970 (WP_011742169.1, 428 aa)
- PykF, Pyruvate kinase (COG0469; EC 2.7.1.40): MUL_RS08560 (WP_011739723.1, 472 aa)
Not found in this genome: Glk (COG0837), Hxk (COG5026), OxdD (COG2140), PfkA (COG0205), Pfk2 (COG4809), Fba1 (COG3588), FbaB (COG1830), TpiA (COG0149), GapA (COG0057), GpmI (COG0696), ApgM (COG3635)
